Organism: Pilimelia terevasa. Proteins placed by automatic annotation (unreviewed entries).

Sub-pathway: (R)-pantoate from 3-methyl-2-oxobutanoate
Step 1 of 2: 3-methyl-2-oxobutanoate hydroxymethyltransferase (EC 2.1.2.11). Genes: panB (GCM10010124_19570, A0A8J3FH12)
  (6R)-5,10-methylene-5,6,7,8-tetrahydrofolate + 3-methyl-2-oxobutanoate + H2O = 2-dehydropantoate + (6S)-5,6,7,8-tetrahydrofolate [RHEA:11824]

Sub-pathway: beta-alanine from L-aspartate
Step 1 of 1: aspartate 1-decarboxylase (EC 4.1.1.11). Genes: panD (GCM10010124_00850, A0A8J3BCS6)
  L-aspartate + H(+) = beta-alanine + CO2 [RHEA:19497]

Sub-pathway: (R)-pantothenate from (R)-pantoate and beta-alanine
Step 1 of 1: pantoate--beta-alanine ligase (AMP-forming) (EC 6.3.2.1). Genes: panC (GCM10010124_00840, A0A8J3FH01)
  (R)-pantoate + beta-alanine + ATP = (R)-pantothenate + AMP + diphosphate + H(+) [RHEA:10912]

Pathway: (R)-pantothenate biosynthesis (cofactor biosynthesis) in Pilimelia terevasa.
